Organism: Curtobacterium flaccumfaciens. Proteins placed by automatic annotation (unreviewed entries).

Sub-pathway: UMP from uracil
Step 1 of 1: uracil phosphoribosyltransferase (EC 2.4.2.9). Genes: upp (EDF64_102281, A0A4R6DMW7)
  UMP + diphosphate = 5-phospho-alpha-D-ribose 1-diphosphate + uracil [RHEA:13017]

Pathway: UMP biosynthesis via salvage pathway (pyrimidine metabolism) in Curtobacterium flaccumfaciens.
